Pathway: Selenocompound metabolism - Rickettsia tillamookensis
KEGG pathway rtl00450
Organism: Rickettsia tillamookensis (Prokaryotes > Bacteria > Alphaproteobacteria > Rickettsia)
The steps and any description are KEGG's general ones. This genome's genes are matched to them by orthology.
Class: Metabolism > Metabolism of other amino acids

Reactions:
L-Selenomethionine => Selenomethionyl-tRNA(Met). ATP + L-Selenomethionine + tRNA(Met) <=> AMP + Diphosphate + Selenomethionyl-tRNA(Met) (R04773, EC 6.1.1.10). Catalysed by methionyl-tRNA synthetase: metG (H6P87_01089).
Selenite => Hydrogen selenide. Hydrogen selenide + 3 NADP+ + 3 H2O <=> Selenite + 3 NADPH + 5 H+ (R03596, EC 1.8.1.9). Catalysed by thioredoxin reductase (NADPH): trxB (H6P87_00635), H6P87_00657.
Methylselenic acid => Methaneselenol. 2 NADPH + 2 H+ + Methylselenic acid <=> 2 NADP+ + 2 H2O + Methaneselenol (R09372, EC 1.8.1.9). Catalysed by thioredoxin reductase (NADPH): trxB, H6P87_00657.
